# Nitrotoluene degradation - Streptomyces cyaneofuscatus
KEGG pathway scye00633
Organism: Streptomyces cyaneofuscatus (Prokaryotes > Bacteria > Actinomycetota > Streptomyces)
Projected from a reference pathway through KEGG orthologs, so not all of it need apply to this organism.
Class: Metabolism > Xenobiotics biodegradation and metabolism

Reactions
* Trinitrotoluene => 4-Hydroxylamino-2,6-dinitrotoluene. Trinitrotoluene + 2 NADPH + 2 H+ <=> 4-Hydroxylamino-2,6-dinitrotoluene + 2 NADP+ + H2O (R08014, EC 1.-.-.-). Catalysed by N-ethylmaleimide reductase: R2B67_16255, R2B67_18990, R2B67_29170.
* Trinitrotoluene => 4-Hydroxylamino-2,6-dinitrotoluene. Trinitrotoluene + 2 NADH + 2 H+ <=> 4-Hydroxylamino-2,6-dinitrotoluene + 2 NAD+ + H2O (R08017, EC 1.-.-.-). Catalysed by N-ethylmaleimide reductase: R2B67_16255, R2B67_18990, R2B67_29170.
* Trinitrotoluene => 2-Hydroxylamino-4,6-dinitrotoluene. Trinitrotoluene + 2 NADH + 2 H+ <=> 2-Hydroxylamino-4,6-dinitrotoluene + 2 NAD+ + H2O (R08042, EC 1.-.-.-). Catalysed by N-ethylmaleimide reductase: R2B67_16255, R2B67_18990, R2B67_29170.
